Organism: Carica papaya
Source: MapMan bin assignment (PLAZA 5.0)

Genes assigned to this bin (3):
- Cpa.g.sc191.12
- Cpa.g.sc27.205
- Cpa.g.sc3.343

MapMan bin: RNA biosynthesis > DNA-dependent RNA polymerase (Pol) complexes > Pol I-V shared regulatory components > subunit 4
Identifier: 15.1.6.2
Parent bin: RNA biosynthesis > DNA-dependent RNA polymerase (Pol) complexes > Pol I-V shared regulatory components
